PHAs Metabolism in Salinimonas chungwhensis DSM 16280
Subsystem of EMBL GEMs Salinimonas chungwhensis DSM 16280, a genome-scale metabolic model of Salinimonas chungwhensis DSM 16280. It holds 14 reactions and 1 gene.
The model file names no subsystems; reactions are grouped by the subsystem or pathway that their identifiers have in BiGG, VMH, KEGG or MetaCyc, so a group may be only a fragment of its pathway.

1. DPHAPC100
   CoA + C10:0-Medium-chain length Polyhydroxyalkanoate. → (R)-Hydroxydecanoyl-CoA + Medium-chain length Polyhydroxyalkanoate growing.  (cytosol)

2. PHAPC100
   (R)-Hydroxydecanoyl-CoA + Medium-chain length Polyhydroxyalkanoate growing. → CoA + C10:0-Medium-chain length Polyhydroxyalkanoate.  (cytosol)
   Genes: WP_018982471.1

3. PHAPC120
   (R)-3-Hydroxydodecanoyl-CoA + Medium-chain length Polyhydroxyalkanoate growing. → CoA + C12:0-Medium-chain length Polyhydroxyalkanoate.  (cytosol)
   Genes: WP_018982471.1

4. DPHAPC120
   CoA + C12:0-Medium-chain length Polyhydroxyalkanoate. → (R)-3-Hydroxydodecanoyl-CoA + Medium-chain length Polyhydroxyalkanoate growing.  (cytosol)

5. PHAPC121
   (R)-Hydroxydodecanoyl-5-en-CoA + Medium-chain length Polyhydroxyalkanoate growing. → CoA + C12:1-Medium-chain length Polyhydroxyalkanoate.  (cytosol)
   Genes: WP_018982471.1

6. DPHAPC121
   CoA + C12:1-Medium-chain length Polyhydroxyalkanoate. → (R)-Hydroxydodecanoyl-5-en-CoA + Medium-chain length Polyhydroxyalkanoate growing.  (cytosol)

7. PHAPC140
   (R)-3-hydroxytetradecanoyl-coa + Medium-chain length Polyhydroxyalkanoate growing. → CoA + C14:0-Medium-chain length Polyhydroxyalkanoate.  (cytosol)
   Genes: WP_018982471.1

8. DPHAPC140
   CoA + C14:0-Medium-chain length Polyhydroxyalkanoate. → (R)-3-hydroxytetradecanoyl-coa + Medium-chain length Polyhydroxyalkanoate growing.  (cytosol)

9. PHAPC141
   (R)-3-hydroxy-cis-myristol-7-eoyl-CoA + Medium-chain length Polyhydroxyalkanoate growing. → CoA + C14:1-Medium-chain length Polyhydroxyalkanoate.  (cytosol)
   Genes: WP_018982471.1

10. DPHAPC141
   CoA + C14:1-Medium-chain length Polyhydroxyalkanoate. → (R)-3-hydroxy-cis-myristol-7-eoyl-CoA + Medium-chain length Polyhydroxyalkanoate growing.  (cytosol)

11. PHAPC60
   (R)-Hydroxyhexanoyl-CoA + Medium-chain length Polyhydroxyalkanoate growing. → CoA + C6:0-Medium-chain length Polyhydroxyalkanoate  (cytosol)
   Genes: WP_018982471.1

12. DPHAPC60
   CoA + C6:0-Medium-chain length Polyhydroxyalkanoate → (R)-Hydroxyhexanoyl-CoA + Medium-chain length Polyhydroxyalkanoate growing.  (cytosol)

13. PHAPC80
   (R)-Hydroxyoctanoyl-CoA + Medium-chain length Polyhydroxyalkanoate growing. → CoA + C8:0-Medium-chain length Polyhydroxyalkanoate.  (cytosol)
   Genes: WP_018982471.1

14. DPHAPC80
   CoA + C8:0-Medium-chain length Polyhydroxyalkanoate. → (R)-Hydroxyoctanoyl-CoA + Medium-chain length Polyhydroxyalkanoate growing.  (cytosol)